MapMan bin: Cell wall organisation > hemicellulose > xylan > biosynthesis > glucuronosyltransferase activities
Species: Medicago truncatula
Database: MapMan bin assignment (PLAZA 5.0)
Identifier: 21.2.2.1.2
Parent bin: Cell wall organisation > hemicellulose > xylan > biosynthesis
Child terms with annotated genes: Cell wall organisation > hemicellulose > xylan > biosynthesis > glucuronosyltransferase activities > glucuronosyltransferase (GUX) (6); Cell wall organisation > hemicellulose > xylan > biosynthesis > glucuronosyltransferase activities > glucuronoxylan glucuronosyltransferase (IRX7) (2)

Cell wall organisation > hemicellulose > xylan > biosynthesis > glucuronosyltransferase activities > glucuronosyltransferase (GUX) (6):
Medtr1g019530, Medtr1g019540, Medtr1g029130, Medtr1g082880, Medtr3g095910, Medtr7g113610

Cell wall organisation > hemicellulose > xylan > biosynthesis > glucuronosyltransferase activities > glucuronoxylan glucuronosyltransferase (IRX7) (2):
- Medtr4g057500
- Medtr2g084245
